Phospholipid metabolism in Ligilactobacillus ruminis ATCC 27782

Class: Lipid metabolism. Proteins placed by automatic annotation (unreviewed entries).

Member: acyl phosphate:glycerol-3-phosphate acyltransferase (EC 2.3.1.275). Genes: plsY (LRC_09560, G2SNS2)
  an acyl phosphate + sn-glycerol 3-phosphate = a 1-acyl-sn-glycero-3-phosphate + phosphate [RHEA:34075]
Member: phosphate acyltransferase (EC 2.3.1.274). Genes: plsX (LRC_12090, G2SPF5)
  a fatty acyl-[ACP] + phosphate = an acyl phosphate + holo-[ACP] [RHEA:42292]
